AGORA2 Streptococcus sp I G2: Tryptophan metabolism
Organism: Streptococcus sp I G2
9 reactions and 8 genes.

- 2 Acetyl-CoA ⇌ Acetoacetyl-CoA + CoA in the cytosol. Acetyl Coenzyme A C-Acetyltransferase (EC 2.3.1.9), no gene assigned. Rhea 21039; KEGG R00238; MetaNetX MNXR95194.
- chorismate + L-glutamine → anthranilate + L-glutamate + H+ + Pyruvate in the cytosol. anthranilate synthase (EC 4.1.3.27), encoded by 1156431.4.peg.771 and 1156431.4.peg.772. MetaNetX MNXR32743.
- anthranilate + 5-Phospho-alpha-D-ribose 1-diphosphate → Diphosphate + N-(5-Phospho-D-ribosyl)anthranilate in the cytosol. anthranilate phosphoribosyltransferase (EC 2.4.2.18), encoded by 1156431.4.peg.770. MetaNetX MNXR68365.
- N-(5-Phospho-D-ribosyl)anthranilate ⇌ 1-(2-Carboxyphenylamino)-1-deoxy-D-ribulose 5-phosphate in the cytosol. phosphoribosylanthranilate isomerase (EC 5.3.1.24), encoded by 1156431.4.peg.768. MetaNetX MNXR4422.
- 1-(2-Carboxyphenylamino)-1-deoxy-D-ribulose 5-phosphate + H+ → C-(3-Indolyl)-glycerol 3-phosphate + CO2 + H2O in the cytosol. indole-3-glycerol-phosphate synthase (EC 4.1.1.48), encoded by 1156431.4.peg.769. MetaNetX MNXR3091.
- C-(3-Indolyl)-glycerol 3-phosphate + L-serine → Glyceraldehyde 3-phosphate + H2O + L-tryptophan in the cytosol. tryptophan synthase (indoleglycerol phosphate) (EC 4.2.1.20), encoded by 1156431.4.peg.766 and (1156431.4.peg.33 or 1156431.4.peg.767). MetaNetX MNXR7565.
- C-(3-Indolyl)-glycerol 3-phosphate → Glyceraldehyde 3-phosphate + Indole in the cytosol. tryptophan synthase (indoleglycerol phosphate) (EC 4.1.2.8, 4.2.1.20), encoded by 1156431.4.peg.766 and (1156431.4.peg.33 or 1156431.4.peg.767).
- Indole + L-serine → H2O + L-tryptophan in the cytosol. tryptophan synthase (indole) (EC 4.2.1.122, 4.2.1.20), encoded by 1156431.4.peg.766 and (1156431.4.peg.33 or 1156431.4.peg.767).
- chorismate + Ammonium → anthranilate + H2O + H+ + Pyruvate in the cytosol. anthranilate synthase 2 (EC 4.1.3.27), encoded by 1156431.4.peg.771 and 1156431.4.peg.772. MetaNetX MNXR81688.

Genes: 1156431.4.peg.770, 1156431.4.peg.771, 1156431.4.peg.772, 1156431.4.peg.769, 1156431.4.peg.768, 1156431.4.peg.766, 1156431.4.peg.33, 1156431.4.peg.767